COX20
Organism: Homo sapiens

Predicted complexes listed under this subunit:
1. UQCC4, COX20 [hu.MAP2]
2. UQCC4, COX20, GPR107 [hu.MAP2]
3. UQCC4, COX20, UQCC2, UQCC1 [hu.MAP, hu.MAP3]